Organism: Acidisarcina polymorpha SBC82, genome GCF_003330725.1 (Acidobacteriota); 6 of 7 orthologous groups of one pathway present.

- SsuD, Pyrimidine monooxygenase RutA (COG2141; EC 1.14.99.46): ACPOL_RS07680 (WP_114206537.1, 360 aa), ACPOL_RS15430 (WP_114207838.1, 376 aa), ACPOL_RS23690 (WP_114209240.1, 351 aa), ACPOL_RS25615 (WP_236657030.1, 352 aa)
  (1) uracil + FMNH2 + NADH + O2 = (Z)-3-ureidoacrylate + FMN + NAD(+) + H2O + H(+). (2) thymine + FMNH2 + NADH + O2 = (Z)-2-methylureidoacrylate + FMN + NAD(+) + H2O + H(+)
- PncA, Ureidoacrylate amidohydrolase (COG1335; EC 3.5.1.110): ACPOL_RS07985 (WP_114206584.1, 208 aa), ACPOL_RS16920 (WP_114208093.1, 231 aa), ACPOL_RS21690 (WP_114208907.1, 198 aa), ACPOL_RS24445 (WP_114209368.1, 209 aa), ACPOL_RS26235 (WP_114209670.1, 189 aa), ACPOL_RS30050 (WP_201759035.1, 268 aa)
  (1) (Z)-3-ureidoacrylate + H2O + H(+) = (Z)-3-aminoacrylate + NH4(+) + CO2. (2) (Z)-2-methylureidoacrylate + H2O + H(+) = (Z)-2-methylaminoacrylate + NH4(+) + CO2
- RidA, Enamine deaminase RidA (COG0251; EC 3.5.99.10): ACPOL_RS06610 (WP_114206360.1, 132 aa), ACPOL_RS12790 (WP_114207409.1, 163 aa), ACPOL_RS15905 (WP_114207918.1, 130 aa), ACPOL_RS16850 (WP_114208084.1, 265 aa)
  (1) 2-iminobutanoate + H2O = 2-oxobutanoate + NH4(+). (2) 2-iminopropanoate + H2O = pyruvate + NH4(+)
- NfnB, Malonic semialdehyde reductase (COG0778; EC 1.1.1.298): ACPOL_RS18785 (WP_114208412.1, 216 aa), ACPOL_RS23365 (WP_236656980.1, 229 aa), ACPOL_RS24415 (WP_114209364.1, 211 aa), ACPOL_RS28510 (WP_114210170.1, 210 aa)
  3-hydroxypropanoate + NADP(+) = 3-oxopropanoate + NADPH + H(+)
- YdfG, 3-hydroxy acid dehydrogenase (COG4221; 1.1.1.298;EC 1.1.1.381): ACPOL_RS01230 (WP_114205443.1, 199 aa), ACPOL_RS02385 (WP_114205640.1, 300 aa), ACPOL_RS02670 (WP_114205690.1, 158 aa), ACPOL_RS05225 (WP_114206120.1, 263 aa), ACPOL_RS08540 (WP_114206677.1, 65 aa), ACPOL_RS14330 (WP_114207656.1, 276 aa), ACPOL_RS14375 (WP_114207663.1, 251 aa), ACPOL_RS19340 (WP_114208506.1, 244 aa), ACPOL_RS20755 (WP_114208748.1, 269 aa), ACPOL_RS28595 (WP_236657097.1, 244 aa), ACPOL_RS29420 (WP_114210325.1, 289 aa)
  3-hydroxypropanoate + NADP(+) = 3-oxopropanoate + NADPH + H(+); L-allo-threonine + NADP(+) = aminoacetone + CO2 + NADPH
- RutF, NADH-flavin reductase (COG1853; EC 1.5.1.42): ACPOL_RS18200 (WP_114208318.1, 348 aa), ACPOL_RS21925 (WP_236656948.1, 285 aa), ACPOL_RS25835 (WP_114209602.1, 215 aa)
  FMNH2 + NAD(+) = FMN + NADH + 2 H(+)
Not found in this genome: UraA (COG2233)

Pathway or system: Pyrimidine degradation.
